A KEGG organism pathway
Organism: Bactrocera dorsalis (oriental fruit fly) (Eukaryotes > Animals > Insects > Diptera)
The steps and any description are KEGG's general ones. This genome's genes are matched to them by orthology.

Interactions and regulation (reference wiring, genes placed by orthology):
  Syb activates Syx1A.
  Ykt6 activates the complex of Vti1a/Vti1b + 105230079 [STX8] + Syx7.
  Bet1 activates the complex of Sec22 + Membrin + Syx5.
  Sec22 activates the complex of Sec20 + Use1 + Syx18.

Genes:
  Syx1A (105231913): syntaxin-1A [K04560]
  Syx7 (105233428): syntaxin-7 [K08488]
  Syx16 (105228239): syntaxin-16 [K08489]
  Syx5 (105228758): syntaxin-5 [K08490]
  Syx17 (105231340): syntaxin-17 [K08491]
  Syx18 (105226059): syntaxin-18 [K08492]
  Vti1a (105224391): vesicle transport through interaction with t-SNAREs homolog 1A [K08493]
  Vti1b (105224499): vesicle transport through interaction with t-SNAREs homolog 1A [K08493]
  Gos28 (105234172): Golgi SNAP receptor complex member 1 [K08495]
  Membrin (105224798): probable Golgi SNAP receptor complex member 2 [K08496]
  Sec20 (105230996): vesicle transport protein SEC20 [K08497]
  105229123: syntaxin-6 [K08498]
  105230079: uncharacterized protein LOC105230079 [K08501]
  Bet1 (105222529): BET1 homolog [K08504]
  Use1 (105231443): vesicle transport protein USE1 [K08507]
  Snap29 (105228664): synaptosomal-associated protein 29 [K08509]
  Syb (105229705): synaptobrevin isoform X1 [K13504]
  Vamp7 (105225883): vesicle-associated membrane protein 7 [K08515]
  Ykt6 (105228817): synaptobrevin homolog YKT6 [K08516]
  Sec22 (105232086): vesicle-trafficking protein SEC22b [K08517]

This pathway is SNARE interactions in vesicular transport - Bactrocera dorsalis (oriental fruit fly).
KEGG pathway bdr04130
Class: Genetic Information Processing > Folding, sorting and degradation
